Organism: Rattus norvegicus (translated from human by orthology)
Evidence: text mining, prediction, high-throughput screens or automatic expansion of pathway diagrams; not curated as such by hand

Text-mined or predicted regulation:
Transcription factors without a cited paper, each regulates transcription of [this gene product]: A0A8I5ZMQ8, E2f4, Egr1, Ets1, Fos, Foxa1, Foxp1, Gata2, Hnf4a, Tfap2c, Tp53 [PAZAR, DoRothEA confidence D]

Target: Ttc12
Identifier: A0A8I6GMH4